# Styrene degradation - Micromonospora endophytica
KEGG pathway meno00643
Organism: Micromonospora endophytica (Prokaryotes > Bacteria > Actinomycetota > Micromonospora)
Genes are placed on KEGG's reference pathway by orthology. The organism may not use every step.
Only part of this genome's gene assignments is listed here.
Class: Metabolism > Xenobiotics biodegradation and metabolism

Reactions
  Homogentisate => 4-Maleylacetoacetate. Homogentisate + Oxygen <=> 4-Maleylacetoacetate (R02519, EC 1.13.11.5). Catalysed by homogentisate 1,2-dioxygenase: hmgA (Jiend_33060).
  4-Fumarylacetoacetate => Fumarate + Acetoacetate. Acetoacetate + Fumarate <=> 4-Fumarylacetoacetate + H2O (R01364, EC 3.7.1.2). Catalysed by fumarylacetoacetase: Jiend_33080.
  Acrylic acid => Propenoyl-CoA. Acetyl-CoA + Acrylic acid <=> Acetate + Propenoyl-CoA (R05509, EC 2.8.3.12). Catalysed by glutaconate CoA-transferase, subunit A: gctA (Jiend_58630); glutaconate CoA-transferase, subunit B: gctB (Jiend_58640).
  Acrylamide => Acrylic acid. Acrylic acid + Ammonia <=> Acrylamide + H2O (R05551, EC 3.5.1.4). Catalysed by amidase: Jiend_06480, amiB2 (Jiend_19300).
  2-Hydroxy-6-oxoocta-2,4,7-trienoate => Acrylic acid + 2-Hydroxy-2,4-pentadienoate. 2-Hydroxy-6-oxoocta-2,4,7-trienoate + H2O <=> 2-Hydroxy-2,4-pentadienoate + Acrylic acid (R05362, EC 3.7.1.9). Catalysed by 2-hydroxymuconate-semialdehyde hydrolase: Jiend_52580.
  2-Phenylacetamide => Phenylacetic acid. 2-Phenylacetamide + H2O <=> Phenylacetic acid + Ammonia (R02540, EC 3.5.1.4). Catalysed by amidase: Jiend_06480, amiB2.
